Predicted complex CCDC40-TRAF5-UNC13B
Organism: Homo sapiens
Complex Portal accession: CPX-22945

Components:
- TRAF5 (TNF receptor-associated factor 5, UniProt O00463)
- UNC13B (Protein unc-13 homolog B, UniProt O14795)
- CCDC40 (Coiled-coil domain-containing protein 40, UniProt Q4G0X9)

hu.MAP: huMAP3_02595.1
Evidence: machine learning method evidence used in automatic assertion (ECO:0008004)